Organism: Corynebacterium flavescens. Proteins placed by automatic annotation (unreviewed entries).

Sub-pathway: GMP from XMP (L-Gln route)
Step 1 of 1: GMP synthase (glutamine-hydrolyzing) (EC 6.3.5.2). Genes: guaA (CFLV_02605, A0A1L7CK14)
  XMP + L-glutamine + ATP + H2O = GMP + L-glutamate + AMP + diphosphate + 2 H(+) [RHEA:11680]

Pathway: GMP biosynthesis (purine metabolism) in Corynebacterium flavescens.
